Propanoate degradation in Promicromonospora citrea

Class: Organic acid metabolism. Proteins placed by automatic annotation (unreviewed entries).

Member: aconitate hydratase (EC 4.2.1.3). Genes: GCM10010102_18990 (A0A8H9GGN7)
  citrate = D-threo-isocitrate [RHEA:10336]
Member: methylisocitrate lyase (EC 4.1.3.30). Genes: prpB (GCM10010102_14150, A0A8H9GHP9)
  (2S,3R)-3-hydroxybutane-1,2,3-tricarboxylate = pyruvate + succinate [RHEA:16809]
Member: 3-isopropylmalate dehydratase (EC 4.2.1.33). Genes: leuC (GCM10010102_34800, A0A8H9L500)
  (2R,3S)-3-isopropylmalate = (2S)-2-isopropylmalate [RHEA:32287]
